CTP biosynthesis via de novo pathway in Paralcaligenes ureilyticus

Class: Pyrimidine metabolism. Proteins placed by automatic annotation (unreviewed entries).

Sub-pathway: UDP from UMP (UMPK route)
Step 1 of 1: UMP kinase (EC 2.7.4.22). Genes: pyrH (EDC26_1027, A0A4R3M901)
  UMP + ATP = UDP + ADP [RHEA:24400]

Sub-pathway: CTP from UDP
Step 2 of 2: CTP synthase (glutamine hydrolyzing) (EC 6.3.4.2). Genes: pyrG (EDC26_10594, A0A4R3M7G4)
  UTP + L-glutamine + ATP + H2O = CTP + L-glutamate + ADP + phosphate + 2 H(+) [RHEA:26426]
  UTP + NH4(+) + ATP = CTP + ADP + phosphate + 2 H(+) [RHEA:16597]
  L-glutamine + H2O = L-glutamate + NH4(+) [RHEA:15889]
